Organism: Rodentibacter rarus. Proteins placed by automatic annotation (unreviewed entries).

Sub-pathway: orotate from (S)-dihydroorotate (quinone route)
Step 1 of 1: dihydroorotate dehydrogenase (quinone) (EC 1.3.5.2). Genes: pyrD (BKK50_09705, A0A1V3II75)
  (S)-dihydroorotate + a quinone = orotate + a quinol [RHEA:30187]

Sub-pathway: UMP from orotate
Step 1 of 2: orotate phosphoribosyltransferase (EC 2.4.2.10). Genes: pyrE (BKK50_01455, A0A1V3IRZ6)
  orotidine 5'-phosphate + diphosphate = orotate + 5-phospho-alpha-D-ribose 1-diphosphate [RHEA:10380]
Step 2 of 2: orotidine-5'-phosphate decarboxylase (EC 4.1.1.23). Genes: pyrF (BKK50_07395, A0A1V3IKR3)
  orotidine 5'-phosphate + H(+) = UMP + CO2 [RHEA:11596]

Pathway: UMP biosynthesis via de novo pathway (pyrimidine metabolism) in Rodentibacter rarus.
